A KEGG organism pathway
Organism: Snodgrassella communis (Prokaryotes > Bacteria > Betaproteobacteria > Snodgrassella)
Projected from a reference pathway through KEGG orthologs, so not all of it need apply to this organism.
Only part of this genome's gene assignments is listed here.

Reactions:
  (Z)-But-2-ene-1,2,3-tricarboxylate <=> (2S,3R)-3-Hydroxybutane-1,2,3-tricarboxylate. (2S,3R)-3-Hydroxybutane-1,2,3-tricarboxylate <=> (Z)-But-2-ene-1,2,3-tricarboxylate + H2O (R04425, EC 4.2.1.99). Catalysed by aconitate hydratase 2 / 2-methylisocitrate dehydratase: acnB (PYG29_07305).
  Propanoyl phosphate <=> Propanoyl-CoA. Propanoyl-CoA + Orthophosphate <=> Propanoyl phosphate + CoA (R00921, EC 2.3.1.8). Catalysed by phosphate acetyltransferase: pta (PYG29_00165).
  Enzyme N6-(dihydrolipoyl)lysine => Enzyme N6-(lipoyl)lysine. Enzyme N6-(dihydrolipoyl)lysine + NAD+ <=> Enzyme N6-(lipoyl)lysine + NADH + H+ (R07618, EC 1.8.1.4). Catalysed by dihydrolipoyl dehydrogenase: lpdA (PYG29_04970), lpdA (PYG29_07375).
  Propanoate <=> Propanoyl phosphate. ATP + Propanoate <=> ADP + Propanoyl phosphate (R01353, EC 2.7.2.1). Catalysed by acetate kinase: PYG29_07670.
  Propenoyl-CoA => Propanoyl-CoA. Propanoyl-CoA + NADP+ <=> Propenoyl-CoA + NADPH + H+ (R00919, EC 1.3.1.-). Catalysed by acrylyl-CoA reductase (NADPH): PYG29_03725.
  beta-Alanine <=> 3-Oxopropanoate. beta-Alanine + 2-Oxoglutarate <=> 3-Oxopropanoate + L-Glutamate (R00908, EC 2.6.1.19). Catalysed by 4-aminobutyrate aminotransferase / (S)-3-amino-2-methylpropionate transaminase / 5-aminovalerate transaminase: PYG29_10095.
  Acetyl-CoA => Malonyl-CoA. ATP + Acetyl-CoA + HCO3- <=> ADP + Orthophosphate + Malonyl-CoA (R00742, EC 6.4.1.2). Catalysed by acetyl-CoA carboxylase, biotin carboxylase subunit: accC (PYG29_09185); acetyl-CoA carboxylase carboxyl transferase subunit alpha: PYG29_09010; acetyl-CoA carboxylase carboxyl transferase subunit beta: accD (PYG29_03280); acetyl-CoA carboxylase biotin carboxyl carrier protein: accB (PYG29_09180).
  2-Hydroxybutanoic acid <=> 2-Oxobutanoate. 2-Hydroxybutanoic acid + NAD+ <=> 2-Oxobutanoate + NADH + H+ (R01000, EC 1.1.1.27). Catalysed by L-lactate dehydrogenase: PYG29_02040.

This pathway is Propanoate metabolism - Snodgrassella communis.
KEGG pathway scom00640
Class: Metabolism > Carbohydrate metabolism
